Organism: Prunus persica

Inferred computationally, by protein orthology, from the curated rice pathway; names of forms and residue numbers follow that pathway's proteins.

Steps (the source gives no order):

Step 1. D-ononitol+galactinol->D-galactosylononitol+myo-inositol
Inputs: D-ononitol + galactinol
Outputs: D-galactosylononitol + myo-inositol
Compartment: cytosol
Where:
  galactinol = alpha-D-galactosyl-(1->3)-1D-myo-inositol

Step 2. D-pinitol+galactinol->galactopinitol A+myo-inositol
Inputs: D-pinitol + galactinol
Outputs: galactopinitol A + myo-inositol
Compartment: cytosol
Catalysed by: galactosyltransferase family, hexosyltransferase activity (EC 2.4.1)
Where:
  galactosyltransferase family = any of LOC18792189, LOC18794058, LOC18778347

Genes (3): LOC18778347, LOC18792189, LOC18794058

Pathway: Galactosylcyclitol biosynthesis
Plant Reactome R-PPE-1119341; GO: carbohydrate derivative biosynthetic process (GO:1901137)

Parent pathway: Secondary metabolism